Bacterial secretion system - Rhizobium hidalgonense
KEGG pathway rhid03070
Organism: Rhizobium hidalgonense (Prokaryotes > Bacteria > Alphaproteobacteria > Rhizobium)
Projected from a reference pathway through KEGG orthologs, so not all of it need apply to this organism.
Class: Environmental Information Processing > Membrane transport

[Genes]
  FFM81_028110: peptidase domain-containing ABC transporter [K11004]
  secD (FFM81_017785): protein translocase subunit SecD [K12257]
  secDF (FFM81_011885): protein translocase subunit SecDF [K12257]
  secE (FFM81_012790): preprotein translocase subunit SecE [K03073]
  secG (FFM81_010425): preprotein translocase subunit SecG [K03075]
  secY (FFM81_012620): preprotein translocase subunit SecY [K03076]
  yajC (FFM81_011890): preprotein translocase subunit YajC [K03210]
  yidC (FFM81_018895): membrane protein insertase YidC [K03217]
  secA (FFM81_002060): preprotein translocase subunit SecA [K03070; EC 7.4.2.8]
  ftsY (FFM81_000910): signal recognition particle-docking protein FtsY [K03110]
  secB (FFM81_021100): protein-export chaperone SecB [K03071]
  ffh (FFM81_000890): signal recognition particle protein [K03106; EC 3.6.5.4]
  FFM81_011930: twin-arginine translocase TatA/TatE family subunit [K03116]
  tatB (FFM81_011925): twin-arginine translocase subunit TatB [K03117]
  tatC (FFM81_011920): twin-arginine translocase subunit TatC [K03118]
  FFM81_027925: type IV secretion system protein VirB1 [K03194]
  FFM81_031930: type IV secretion system lytic transglycosylase VirB1 [K03194]
  FFM81_027920: TrbC/VIRB2 family protein [K03197]
  FFM81_031645: TrbC/VirB2 family protein [K03197]
  FFM81_031925: pilin major subunit VirB2 [K03197]
  FFM81_027915: type IV secretion system protein VirB3 [K03198]
  FFM81_031920: type IV secretion system protein VirB3 [K03198]
  virB5 (FFM81_027905): P-type DNA transfer protein VirB5 [K03200]
  FFM81_031910: type IV secretion system protein VirB5 [K03200]
  FFM81_031900: type IV secretion system lipoprotein VirB7 [K03202]
  virB9 (FFM81_027885): P-type conjugative transfer protein VirB9 [K03204]
  FFM81_031680: TrbG/VirB9 family P-type conjugative transfer protein [K03204]
  virB9 (FFM81_031890): P-type conjugative transfer protein VirB9 [K03204]
  FFM81_027895: type IV secretion system protein [K03201]
  FFM81_031670: type IV secretion system protein [K03201]
  FFM81_031905: type IV secretion system protein [K03201]
  FFM81_027890: virB8 family protein [K03203]
  FFM81_031675: type VI secretion protein [K03203]
  FFM81_031895: type IV secretion system protein VirB8 [K03203]
  virB10 (FFM81_027880): type IV secretion system protein VirB10 [K03195]
  virB10 (FFM81_031685): type IV secretion system protein VirB10 [K03195]
  virB10 (FFM81_031885): type IV secretion system protein VirB10 [K03195]
  FFM81_027910: VirB4 family type IV secretion/conjugal transfer ATPase [K03199; EC 7.4.2.8]
  FFM81_031655: VirB4 family type IV secretion/conjugal transfer ATPase [K03199; EC 7.4.2.8]
  FFM81_031915: VirB4 family type IV secretion/conjugal transfer ATPase [K03199; EC 7.4.2.8]
  virB11 (FFM81_027875): P-type DNA transfer ATPase VirB11 [K03196; EC 7.4.2.8]
  virB11 (FFM81_031690): P-type DNA transfer ATPase VirB11 [K03196; EC 7.4.2.8]
  virB11 (FFM81_031880): P-type DNA transfer ATPase VirB11 [K03196; EC 7.4.2.8]
  traG (FFM81_027805): Ti-type conjugative transfer system protein TraG [K03205; EC 7.4.2.8]
  FFM81_031695: type IV secretory system conjugative DNA transfer family protein [K03205; EC 7.4.2.8]
  virD4 (FFM81_031860): type IV secretion system ATPase VirD4 [K03205; EC 7.4.2.8]
  tssI (FFM81_024735): type VI secretion system tip protein VgrG [K11904]
  FFM81_024745: type VI secretion system tube protein Hcp [K11903]
  tssM (FFM81_024810): type VI secretion system membrane subunit TssM [K11891]
  tssL (FFM81_024805): type VI secretion system protein TssL [K11892]
  tssH (FFM81_024750): type VI secretion system ATPase TssH [K11907]
